Organism: Bos taurus

Receptors in cell-cell communication lists:
CNTFR: listed by ConnectomeDB2025; inferred from the human pair; PMID 10966616, 23355913
IL6ST: listed by ConnectomeDB2025; inferred from the human pair; PMID 10966616, 11285233, 11294841

Ligand: CRLF1